A KEGG organism pathway
Organism: Hydrocarboniclastica marina (Prokaryotes > Bacteria > other Gammaproteobacteria > Hydrocarboniclastica)
Genes are placed on KEGG's reference pathway by orthology. The organism may not use every step.

Reaction sequence 1
(1) UDP => dUDP. dUDP + Thioredoxin disulfide + H2O <=> Thioredoxin + UDP (R02018, EC 1.17.4.1). Catalysed by ribonucleoside-diphosphate reductase alpha chain: soil367_07840, soil367_17895; ribonucleoside-diphosphate reductase beta chain: soil367_17890.
(2) dUDP <=> dUTP. ATP + dUDP <=> ADP + dUTP (R02331, EC 2.7.4.6). Catalysed by nucleoside-diphosphate kinase: soil367_08045.
(3) dUTP => dUMP. dUTP + H2O <=> dUMP + Diphosphate (R02100, EC 3.6.1.23). Catalysed by dUTP diphosphatase: soil367_15880.
(4) dUMP => dTMP. dUMP + 5,10-Methylenetetrahydrofolate <=> Dihydrofolate + dTMP (R02101, EC 2.1.1.45). Catalysed by thymidylate synthase: soil367_03995.
(5) dTMP => dTDP. ATP + dTMP <=> ADP + dTDP (R02094, EC 2.7.4.9). Catalysed by dTMP kinase: soil367_06565.
(6) dTDP <=> dTTP. ATP + dTDP <=> ADP + dTTP (R02093, EC 2.7.4.6). Catalysed by nucleoside-diphosphate kinase: soil367_08045.

Reaction sequence 2
(1) UMP <=> UDP. ATP + UMP <=> ADP + UDP (R00158, EC 2.7.4.22). Catalysed by uridylate kinase: soil367_11110.
(2) UDP <=> UTP. ATP + UDP <=> ADP + UTP (R00156, EC 2.7.4.6). Catalysed by nucleoside-diphosphate kinase: soil367_08045.
(3) UTP => CTP. ATP + UTP + Ammonia <=> ADP + Orthophosphate + CTP (R00571, EC 6.3.4.2). Catalysed by CTP synthase: soil367_10775. Alternatively: ATP + UTP + L-Glutamine + H2O <=> ADP + Orthophosphate + CTP + L-Glutamate (R00573, EC 6.3.4.2). Catalysed by CTP synthase: soil367_10775.
(4) CTP <=> CDP. ATP + CDP <=> ADP + CTP (R00570, EC 2.7.4.6). Catalysed by nucleoside-diphosphate kinase: soil367_08045.

Reaction sequence 3
(1) ADP => dADP. dADP + Thioredoxin disulfide + H2O <=> Thioredoxin + ADP (R02017, EC 1.17.4.1). Catalysed by ribonucleoside-diphosphate reductase alpha chain: soil367_07840, soil367_17895; ribonucleoside-diphosphate reductase beta chain: soil367_17890.
(2) dADP => dATP. ATP + dADP <=> ADP + dATP (R01137, EC 2.7.4.6). Catalysed by nucleoside-diphosphate kinase: soil367_08045.
(3) New starting compound: GDP => dGDP. dGDP + Thioredoxin disulfide + H2O <=> GDP + Thioredoxin (R02019, EC 1.17.4.1). Catalysed by ribonucleoside-diphosphate reductase alpha chain: soil367_07840, soil367_17895; ribonucleoside-diphosphate reductase beta chain: soil367_17890.
(4) dGDP => dGTP. ATP + dGDP <=> ADP + dGTP (R01857, EC 2.7.4.6). Catalysed by nucleoside-diphosphate kinase: soil367_08045.
(5) New starting compound: CDP => dCDP. dCDP + Thioredoxin disulfide + H2O <=> Thioredoxin + CDP (R02024, EC 1.17.4.1). Catalysed by ribonucleoside-diphosphate reductase alpha chain: soil367_07840, soil367_17895; ribonucleoside-diphosphate reductase beta chain: soil367_17890.
(6) dCDP <=> dCTP. ATP + dCDP <=> ADP + dCTP (R02326, EC 2.7.4.6). Catalysed by nucleoside-diphosphate kinase: soil367_08045.
(7) New starting compound: UDP => dUDP. Reaction R02018 (soil367_07840, soil367_17895, soil367_17890), as in step 1 of reaction sequence 1.
(8) dUDP <=> dUTP. Reaction R02331 (soil367_08045), as in step 2 of reaction sequence 1.

Reaction sequence 4
(1) L-Glutamine => Carbamoyl phosphate. 2 ATP + L-Glutamine + HCO3- + H2O <=> 2 ADP + Orthophosphate + L-Glutamate + Carbamoyl phosphate (R00575, EC 6.3.5.5). Catalysed by carbamoyl-phosphate synthase large subunit: soil367_13695; carbamoyl-phosphate synthase small subunit: soil367_13700.
(2) Carbamoyl phosphate => N-Carbamoyl-L-aspartate. Carbamoyl phosphate + L-Aspartate <=> Orthophosphate + N-Carbamoyl-L-aspartate (R01397, EC 2.1.3.2). Catalysed by aspartate carbamoyltransferase catalytic subunit: soil367_01295.
(3) N-Carbamoyl-L-aspartate <=> (S)-Dihydroorotate. (S)-Dihydroorotate + H2O <=> N-Carbamoyl-L-aspartate (R01993, EC 3.5.2.3). Catalysed by dihydroorotase: soil367_01300, soil367_05980.
(4) (S)-Dihydroorotate <=> Orotate. (S)-Dihydroorotate + Quinone <=> Orotate + Hydroquinone (R01868, EC 1.3.5.2). Catalysed by dihydroorotate dehydrogenase: soil367_07360.
(5) Orotate + 5-Phospho-alpha-D-ribose 1-diphosphate <=> Orotidine 5'-phosphate. Orotidine 5'-phosphate + Diphosphate <=> Orotate + 5-Phospho-alpha-D-ribose 1-diphosphate (R01870, EC 2.4.2.10). Catalysed by orotate phosphoribosyltransferase: soil367_01880.
(6) Orotidine 5'-phosphate => UMP. Orotidine 5'-phosphate <=> UMP + CO2 (R00965, EC 4.1.1.23). Catalysed by orotidine-5'-phosphate decarboxylase: soil367_07305.

Further reactions
- 3-Oxopropanoate => 3-Hydroxypropanoate. 3-Hydroxypropanoate + NADP+ <=> 3-Oxopropanoate + NADPH + H+ (R09289, EC 1.1.1.-). Catalysed by 3-hydroxy acid dehydrogenase / malonic semialdehyde reductase: soil367_14740.
- Uracil => UMP. UMP + Diphosphate <=> Uracil + 5-Phospho-alpha-D-ribose 1-diphosphate (R00966, EC 2.4.2.9). Catalysed by uracil phosphoribosyltransferase: soil367_04025; pyrimidine operon attenuation protein / uracil phosphoribosyltransferase: soil367_01290.
- UMP => Uridine. UMP + H2O <=> Uridine + Orthophosphate (R00963, EC 3.1.3.5). Catalysed by 5'/3'-nucleotidase: soil367_02360, soil367_10740; 5'-nucleotidase / UDP-sugar diphosphatase: soil367_13865.
- UMP => Uracil. UMP + H2O <=> Uracil + D-Ribose 5-phosphate (R12955, EC 3.2.2.10). Catalysed by pyrimidine/purine-5'-nucleotide nucleosidase: soil367_16160.
- UDP => UMP. UDP + H2O <=> UMP + Orthophosphate (R00155, EC 3.6.1.6). Catalysed by soluble calcium-activated nucleotidase 1: soil367_13810.
- dUMP => dUDP. ATP + dUMP <=> ADP + dUDP (R02098, EC 2.7.4.9). Catalysed by dTMP kinase: soil367_06565.
- dUMP => Deoxyuridine. dUMP + H2O <=> Deoxyuridine + Orthophosphate (R02102, EC 3.1.3.5, 3.1.3.89). Catalysed by 5'/3'-nucleotidase: soil367_02360, soil367_10740; 5'-deoxynucleotidase: soil367_00460; 5'-nucleotidase / UDP-sugar diphosphatase: soil367_13865.
- dTMP => Thymidine. dTMP + H2O <=> Thymidine + Orthophosphate (R01569, EC 3.1.3.5, 3.1.3.89). Catalysed by 5'/3'-nucleotidase: soil367_02360, soil367_10740; 5'-deoxynucleotidase: soil367_00460; 5'-nucleotidase / UDP-sugar diphosphatase: soil367_13865.
- dTMP => Thymine. dTMP + H2O <=> Thymine + 2-Deoxy-D-ribose 1-phosphate (R12956, EC 3.2.2.10). Catalysed by pyrimidine/purine-5'-nucleotide nucleosidase: soil367_16160.
- dTTP => dTMP. dTTP + H2O <=> dTMP + Diphosphate (R11323, EC 3.6.1.9, 3.6.1.-). Catalysed by nucleoside triphosphate diphosphatase: soil367_04795; nucleoside triphosphate pyrophosphatase: soil367_11915.
- UTP => UMP. UTP + H2O <=> UMP + Diphosphate (R00662, EC 3.6.1.9, 3.6.1.-). Catalysed by nucleoside triphosphate diphosphatase: soil367_04795; nucleoside triphosphate pyrophosphatase: soil367_11915.
- CTP => CMP. CTP + H2O <=> CMP + Diphosphate (R00515, EC 3.6.1.9, 3.6.1.-). Catalysed by nucleoside triphosphate diphosphatase: soil367_04795; nucleoside triphosphate pyrophosphatase: soil367_11915.
- CMP => Cytosine. CMP + H2O <=> Cytosine + D-Ribose 5-phosphate (R00510, EC 3.2.2.10). Catalysed by pyrimidine/purine-5'-nucleotide nucleosidase: soil367_16160.
- Cytosine => Uracil. Cytosine + H2O <=> Uracil + Ammonia (R00974, EC 3.5.4.1). Catalysed by cytosine/creatinine deaminase: soil367_08665.
- CMP => Cytidine. CMP + H2O <=> Cytidine + Orthophosphate (R00511, EC 3.1.3.5). Catalysed by 5'/3'-nucleotidase: soil367_02360, soil367_10740; 5'-nucleotidase / UDP-sugar diphosphatase: soil367_13865.
- CMP <=> CDP. ATP + CMP <=> ADP + CDP (R00512, EC 2.7.4.25). Catalysed by CMP/dCMP kinase: soil367_07280.
- dCMP => Deoxycytidine. dCMP + H2O <=> Deoxycytidine + Orthophosphate (R01664, EC 3.1.3.5, 3.1.3.89). Catalysed by 5'/3'-nucleotidase: soil367_02360, soil367_10740; 5'-deoxynucleotidase: soil367_00460; 5'-nucleotidase / UDP-sugar diphosphatase: soil367_13865.
- dCMP <=> dCDP. ATP + dCMP <=> ADP + dCDP (R01665, EC 2.7.4.25). Catalysed by CMP/dCMP kinase: soil367_07280.
- 2'-Deoxy-5-hydroxymethylcytidine-5'-diphosphate => 2'-Deoxy-5-hydroxymethylcytidine-5'-triphosphate. 2'-Deoxy-5-hydroxymethylcytidine-5'-diphosphate + ATP <=> 2'-Deoxy-5-hydroxymethylcytidine-5'-triphosphate + ADP (R00139, EC 2.7.4.6). Catalysed by nucleoside-diphosphate kinase: soil367_08045.
- dCTP => dUTP. dCTP + H2O <=> dUTP + Ammonia (R02325, EC 3.5.4.13). Catalysed by dCTP deaminase: soil367_10665.
- 5-Methylcytosine => Thymine. 5-Methylcytosine + H2O <=> Thymine + Ammonia (R01411, EC 3.5.4.1). Catalysed by cytosine/creatinine deaminase: soil367_08665.
- 3'-UMP => Uridine. 3'-UMP + H2O <=> Uridine + Orthophosphate (R01877, EC 3.1.3.6). Catalysed by 5'/3'-nucleotidase: soil367_02360, soil367_10740.
- 3'-CMP => Cytidine. 3'-CMP + H2O <=> Cytidine + Orthophosphate (R02370, EC 3.1.3.6). Catalysed by 5'/3'-nucleotidase: soil367_02360, soil367_10740.

Name of this pathway: Pyrimidine metabolism - Hydrocarboniclastica marina
KEGG pathway hmi00240
Class: Metabolism > Nucleotide metabolism

Modules complete in this genome
- Pyrimidine ribonucleotide biosynthesis, UMP => UDP/UTP,CDP/CTP (M00052)
- Deoxyribonucleotide biosynthesis, ADP/GDP/CDP/UDP => dATP/dGTP/dCTP/dUTP (M00053)
- Pyrimidine deoxyribonucleotide biosynthesis, UDP => dTTP (M00938)
